Organism: Pinus taeda

Inferred computationally, by protein orthology, from the curated rice pathway; names of forms and residue numbers follow that pathway's proteins.

Steps:

(1) ent-sandaracopimaradiene synthase
Equation: ent-copalyl diphosphate → ent-sandaracopimaradiene + PPi
Takes place in: plastid stroma
Enzyme or catalyst: PITA_000012766-RA, carbon-oxygen lyase activity, acting on phosphates (EC 4.2.3)
Where:
  ent-copalyl diphosphate = 5beta,9alpha,10alpha-labda-8(20),13-dien-15-yl diphosphate
  ent-sandaracopimaradiene = ent-sandaracopimara-8(14),15-diene

Genes (1): PITA_000012766-RA

Pathway: Oryzalexin A-F biosynthesis
Plant Reactome R-PTA-1119371; GO: diterpene phytoalexin biosynthetic process (GO:0051502)

Parent pathway: Secondary metabolism